Organism: Rufibacter tibetensis. Proteins placed by automatic annotation (unreviewed entries).

Sub-pathway: D-glycero-alpha-D-manno-heptose 7-phosphate and D-glycero-beta-D-manno-heptose 7-phosphate from sedoheptulose 7-phosphate
Step 1 of 1: D-sedoheptulose-7-phosphate isomerase (EC 5.3.1.28). Genes: gmhA (DC20_10340, A0A0P0CIS3)
  2 D-sedoheptulose 7-phosphate = D-glycero-alpha-D-manno-heptose 7-phosphate + D-glycero-beta-D-manno-heptose 7-phosphate [RHEA:27489]

Pathway: D-glycero-D-manno-heptose 7-phosphate biosynthesis (carbohydrate biosynthesis) in Rufibacter tibetensis.
